Organism: Nothocercus julius. Proteins placed by automatic annotation (unreviewed entries).

Sub-pathway: lanosterol from farnesyl diphosphate
Step 1 of 3: squalene synthase (EC 2.5.1.21). Genes: Fdft1 (NOTJUL_R05156, A0A7K7WH11)
  2 (2E,6E)-farnesyl diphosphate + NADPH + H(+) = squalene + 2 diphosphate + NADP(+) [RHEA:32295]
  2 (2E,6E)-farnesyl diphosphate + NADH + H(+) = squalene + 2 diphosphate + NAD(+) [RHEA:32299]
  presqualene diphosphate + NADH + H(+) = squalene + diphosphate + NAD(+) [RHEA:22228]
  2 (2E,6E)-farnesyl diphosphate = presqualene diphosphate + diphosphate [RHEA:22672]
  presqualene diphosphate + NADPH + H(+) = squalene + diphosphate + NADP(+) [RHEA:22232]
Step 2 of 3: squalene monooxygenase (EC 1.14.14.17). Genes: Sqle (NOTJUL_R03811, A0A7K7W1J0)
  squalene + reduced [NADPH--hemoprotein reductase] + O2 = (S)-2,3-epoxysqualene + oxidized [NADPH--hemoprotein reductase] + H2O + H(+) [RHEA:25282]

Pathway: lanosterol biosynthesis (terpene metabolism) in Nothocercus julius.
